Organism: Manihot esculenta
Source: MapMan bin assignment (MapMan store resource 540)

Ceramide biosynthesis (20):
LOC110599639, LOC110604036, LOC110614140, LOC110602629, LOC110616289, LOC110617109, LOC110614569, LOC110628203, LOC110619713, LOC110621145, LOC110605868, LOC110618039, LOC110603435, LOC110614328, LOC110608482, manes.13g154900, LOC110605395, LOC110616287, LOC110624444, LOC110615785

Desaturation (4):
LOC110604075, LOC110610280, LOC110615554, LOC110620626

Complex biosynthesis (13):
LOC110603710, LOC110608605, LOC110610432, LOC110616761, LOC110617256, LOC110617529, LOC110619716, LOC110620073, LOC110621183, LOC110622190, LOC110624866, LOC110624946, LOC110630780

Transport (6):
LOC110599974, LOC110601464, LOC110609173, LOC110612354, LOC110616937, LOC110630711

Phosphorylation (7):
LOC110604172 LOC110611022 LOC110616788 LOC110620029 LOC110622848 LOC110625482 LOC110628453

Homeostasis (8):
LOC110600710, LOC110600781, LOC110605064, LOC110609247, LOC110610254, LOC110615099, LOC110617466, LOC110624925

MapMan bin: Lipid metabolism > sphingolipid metabolism
Identifier: 5.4
Parent bin: Lipid metabolism
Child terms with annotated genes: Lipid metabolism > sphingolipid metabolism > ceramide biosynthesis (20); Lipid metabolism > sphingolipid metabolism > sphingolipid desaturation (4); Lipid metabolism > sphingolipid metabolism > complex sphingolipid biosynthesis (13); Lipid metabolism > sphingolipid metabolism > sphingolipid transport (6); Lipid metabolism > sphingolipid metabolism > sphingolipid phosphorylation (7); Lipid metabolism > sphingolipid metabolism > sphingolipid homeostasis (8)
